Organism: Davidia involucrata
Source: MapMan bin assignment (PLAZA 5.0)

Genes assigned to this bin (2):
- Dinv42647
- Dinv44828

MapMan bin: Vesicle trafficking > post-Golgi trafficking > target membrane fusion > membrane fusion complexes > Qc-type SNARE components > SFT12-group component
Identifier: 22.3.5.1.4.5
Parent bin: Vesicle trafficking > post-Golgi trafficking > target membrane fusion > membrane fusion complexes > Qc-type SNARE components
